Phosphatidylethanolamine biosynthesis in Blastomonas natatoria

Class: Phospholipid metabolism. Proteins placed by automatic annotation (unreviewed entries).

Sub-pathway: phosphatidylethanolamine from CDP-diacylglycerol
Step 2 of 2: phosphatidylserine decarboxylase (EC 4.1.1.65). Genes: psd (C7451_105129, A0A2V3V3V6), psd (C7451_11361, A0A2V3V6C1)
  a 1,2-diacyl-sn-glycero-3-phospho-L-serine + H(+) = a 1,2-diacyl-sn-glycero-3-phosphoethanolamine + CO2 [RHEA:20828]
